AGORA2 Lagierella massiliensis CSUR P2012: Cholesterol metabolism
Organism: Lagierella massiliensis CSUR P2012
3 reactions and 2 genes.
Reactions are grouped by the subsystem they have in other AGORA2 strains.

- Dimethylallyl diphosphate + Isopentenyl diphosphate => Geranyl diphosphate + Diphosphate in the cytoplasm. Dimethylallyltranstransferase (EC 2.5.1.1), no gene assigned.
- Geranyl diphosphate + Isopentenyl diphosphate => Farnesyl diphosphate + Diphosphate in the cytoplasm. Geranyltranstransferase (EC 2.5.1.10), encoded by BN2746_RS08025.
- Farnesyl diphosphate + Isopentenyl diphosphate => Diphosphate + trans,trans,cis-Geranylgeranyl diphosphate in the cytoplasm. Farnesyltranstransferase (Trans, Trans, Cis-Geranylgeranyl Diphosphate-Generating) (EC 2.5.1.-), encoded by BN2746_RS07370.